A KEGG organism pathway
Organism: Populus nigra (Lombardy poplar) (Eukaryotes > Plants > Eudicots > Willow family)
The steps and any description are KEGG's general ones. This genome's genes are matched to them by orthology.

[Reaction sequence 1]
Step 1: L-Leucine <=> 4-Methyl-2-oxopentanoate. L-Leucine + 2-Oxoglutarate <=> 4-Methyl-2-oxopentanoate + L-Glutamate (R01090, EC 2.6.1.42). Catalysed by branched-chain amino acid aminotransferase: 133673358, 133679408, 133691388.
Step 2: 4-Methyl-2-oxopentanoate + Enzyme N6-(lipoyl)lysine => [Dihydrolipoyllysine-residue (2-methylpropanoyl)transferase] S-(3-methylbutanoyl)dihydrolipoyllysine. 4-Methyl-2-oxopentanoate + Thiamin diphosphate <=> 3-Methyl-1-hydroxybutyl-ThPP + CO2 (R07601, EC 1.2.4.4). Catalysed by 2-oxoisovalerate dehydrogenase E1 component subunit alpha: 133691965, 133693831, 133694408; 2-oxoisovalerate dehydrogenase E1 component subunit beta: 133701720. Then: 3-Methyl-1-hydroxybutyl-ThPP + Enzyme N6-(lipoyl)lysine <=> [Dihydrolipoyllysine-residue (2-methylpropanoyl)transferase] S-(3-methylbutanoyl)dihydrolipoyllysine + Thiamin diphosphate (R07602, EC 1.2.4.4). Catalysed by 2-oxoisovalerate dehydrogenase E1 component subunit alpha: 133691965, 133693831, 133694408; 2-oxoisovalerate dehydrogenase E1 component subunit beta: 133701720.
Step 3: [Dihydrolipoyllysine-residue (2-methylpropanoyl)transferase] S-(3-methylbutanoyl)dihydrolipoyllysine => 3-Methylbutanoyl-CoA + Enzyme N6-(dihydrolipoyl)lysine. 3-Methylbutanoyl-CoA + Enzyme N6-(dihydrolipoyl)lysine <=> CoA + [Dihydrolipoyllysine-residue (2-methylpropanoyl)transferase] S-(3-methylbutanoyl)dihydrolipoyllysine (R04097, EC 2.3.1.168). Catalysed by 2-oxoisovalerate dehydrogenase E2 component (dihydrolipoyl transacylase): 133681667, 133695616.
Step 4: Enzyme N6-(dihydrolipoyl)lysine => Enzyme N6-(lipoyl)lysine. Enzyme N6-(dihydrolipoyl)lysine + NAD+ <=> Enzyme N6-(lipoyl)lysine + NADH + H+ (R07618, EC 1.8.1.4). Catalysed by dihydrolipoyl dehydrogenase: 133695684, 133704519, 133705870.
Step 5: From the product of step 3: 3-Methylbutanoyl-CoA => 3-Methylcrotonyl-CoA. 3-Methylbutanoyl-CoA + FAD <=> 3-Methylcrotonyl-CoA + FADH2 (R04095, EC 1.3.8.4, 1.3.8.7). Catalysed by acyl-CoA dehydrogenase: 133682799, 133695992; isovaleryl-CoA dehydrogenase: 133680011.
Step 6: 3-Methylcrotonyl-CoA => 3-Methylglutaconyl-CoA. ATP + 3-Methylcrotonyl-CoA + HCO3- <=> ADP + Orthophosphate + 3-Methylglutaconyl-CoA (R04138, EC 6.4.1.4). Catalysed by 3-methylcrotonyl-CoA carboxylase alpha subunit: 133694594; 3-methylcrotonyl-CoA carboxylase beta subunit: 133680630.
Step 7: 3-Methylglutaconyl-CoA <=> (S)-3-Hydroxy-3-methylglutaryl-CoA. (S)-3-Hydroxy-3-methylglutaryl-CoA <=> 3-Methylglutaconyl-CoA + H2O (R02085, EC 4.2.1.18). Catalysed by methylglutaconyl-CoA hydratase: 133673734, 133701015.
Step 8: (S)-3-Hydroxy-3-methylglutaryl-CoA => Acetoacetate. (S)-3-Hydroxy-3-methylglutaryl-CoA <=> Acetyl-CoA + Acetoacetate (R01360, EC 4.1.3.4). Catalysed by hydroxymethylglutaryl-CoA lyase: 133680438, 133687805.

[Further reactions]
* 3-Methyl-2-oxobutanoic acid + Thiamin diphosphate => 2-Methyl-1-hydroxypropyl-ThPP. 3-Methyl-2-oxobutanoic acid + Thiamin diphosphate <=> 2-Methyl-1-hydroxypropyl-ThPP + CO2 (R07599, EC 1.2.4.4). Catalysed by 2-oxoisovalerate dehydrogenase E1 component subunit alpha: 133691965, 133693831, 133694408; 2-oxoisovalerate dehydrogenase E1 component subunit beta: 133701720.
* 2-Methyl-1-hydroxypropyl-ThPP + Enzyme N6-(lipoyl)lysine <=> [Dihydrolipoyllysine-residue (2-methylpropanoyl)transferase] S-(2-methylpropanoyl)dihydrolipoyllysine + Thiamin diphosphate (R07600, EC 1.2.4.4). Catalysed by 2-oxoisovalerate dehydrogenase E1 component subunit alpha: 133691965, 133693831, 133694408; 2-oxoisovalerate dehydrogenase E1 component subunit beta: 133701720.
* (S)-3-Methyl-2-oxopentanoic acid + Thiamin diphosphate => 2-Methyl-1-hydroxybutyl-ThPP. (S)-3-Methyl-2-oxopentanoic acid + Thiamin diphosphate <=> 2-Methyl-1-hydroxybutyl-ThPP + CO2 (R07603, EC 1.2.4.4). Catalysed by 2-oxoisovalerate dehydrogenase E1 component subunit alpha: 133691965, 133693831, 133694408; 2-oxoisovalerate dehydrogenase E1 component subunit beta: 133701720.
* Enzyme N6-(lipoyl)lysine + 2-Methyl-1-hydroxybutyl-ThPP => [Dihydrolipoyllysine-residue (2-methylpropanoyl)transferase] S-(2-methylbutanoyl)dihydrolipoyllysine + Thiamin diphosphate. 2-Methyl-1-hydroxybutyl-ThPP + Enzyme N6-(lipoyl)lysine <=> [Dihydrolipoyllysine-residue (2-methylpropanoyl)transferase] S-(2-methylbutanoyl)dihydrolipoyllysine + Thiamin diphosphate (R07604, EC 1.2.4.4). Catalysed by 2-oxoisovalerate dehydrogenase E1 component subunit alpha: 133691965, 133693831, 133694408; 2-oxoisovalerate dehydrogenase E1 component subunit beta: 133701720.
* [Dihydrolipoyllysine-residue (2-methylpropanoyl)transferase] S-(2-methylbutanoyl)dihydrolipoyllysine => (S)-2-Methylbutanoyl-CoA + Enzyme N6-(dihydrolipoyl)lysine. (S)-2-Methylbutanoyl-CoA + Enzyme N6-(dihydrolipoyl)lysine <=> CoA + [Dihydrolipoyllysine-residue (2-methylpropanoyl)transferase] S-(2-methylbutanoyl)dihydrolipoyllysine (R03174, EC 2.3.1.168). Catalysed by 2-oxoisovalerate dehydrogenase E2 component (dihydrolipoyl transacylase): 133681667, 133695616.
* (S)-2-Methylbutanoyl-CoA => 2-Methylbut-2-enoyl-CoA. (S)-2-Methylbutanoyl-CoA + Acceptor <=> 2-Methylbut-2-enoyl-CoA + Reduced acceptor (R03172, EC 1.3.8.7). Catalysed by acyl-CoA dehydrogenase: 133682799, 133695992.
* 2-Methylbut-2-enoyl-CoA => (2S,3S)-3-Hydroxy-2-methylbutanoyl-CoA. (2S,3S)-3-Hydroxy-2-methylbutanoyl-CoA <=> 2-Methylbut-2-enoyl-CoA + H2O (R04204, EC 4.2.1.17). Catalysed by enoyl-CoA hydratase: 133696276, 133704659.
* 2-Methylacetoacetyl-CoA => Propanoyl-CoA + Acetyl-CoA. Propanoyl-CoA + Acetyl-CoA <=> CoA + 2-Methylacetoacetyl-CoA (R00927, EC 2.3.1.16). Catalysed by acetyl-CoA acyltransferase 1: 133680866, 133692535, 133692559, 133701467.
* Acetyl-CoA <=> Acetoacetyl-CoA. 2 Acetyl-CoA <=> CoA + Acetoacetyl-CoA (R00238, EC 2.3.1.16, 2.3.1.9). Catalysed by acetyl-CoA C-acetyltransferase: 133683163, 133689126; acetyl-CoA acyltransferase 1: 133680866, 133692535, 133692559, 133701467.
* Acetyl-CoA + Acetoacetyl-CoA => (S)-3-Hydroxy-3-methylglutaryl-CoA. (S)-3-Hydroxy-3-methylglutaryl-CoA + CoA <=> Acetyl-CoA + H2O + Acetoacetyl-CoA (R01978, EC 2.3.3.10). Catalysed by hydroxymethylglutaryl-CoA synthase: 133680999, 133701816.
* [Dihydrolipoyllysine-residue (2-methylpropanoyl)transferase] S-(2-methylpropanoyl)dihydrolipoyllysine => 2-Methylpropanoyl-CoA + Enzyme N6-(dihydrolipoyl)lysine. 2-Methylpropanoyl-CoA + Enzyme N6-(dihydrolipoyl)lysine <=> CoA + [Dihydrolipoyllysine-residue (2-methylpropanoyl)transferase] S-(2-methylpropanoyl)dihydrolipoyllysine (R02662, EC 2.3.1.168). Catalysed by 2-oxoisovalerate dehydrogenase E2 component (dihydrolipoyl transacylase): 133681667, 133695616.
* 2-Methylpropanoyl-CoA => 2-Methylprop-2-enoyl-CoA. 2-Methylpropanoyl-CoA + Acceptor <=> 2-Methylprop-2-enoyl-CoA + Reduced acceptor (R02661, EC 1.3.8.7). Catalysed by acyl-CoA dehydrogenase: 133682799, 133695992.
* 2-Methylprop-2-enoyl-CoA => (S)-3-Hydroxyisobutyryl-CoA. 2-Methylprop-2-enoyl-CoA + H2O <=> (S)-3-Hydroxyisobutyryl-CoA (R04224, EC 4.2.1.17). Catalysed by enoyl-CoA hydratase: 133696276, 133704659.
* (S)-3-Hydroxyisobutyryl-CoA => (S)-3-Hydroxyisobutyrate. (S)-3-Hydroxyisobutyryl-CoA + H2O <=> CoA + (S)-3-Hydroxyisobutyrate (R05064, EC 3.1.2.4). Catalysed by 3-hydroxyisobutyryl-CoA hydrolase: 133673721, 133673882, 133674627, 133681565, 133681869, 133687817, 133690059, 133690482, 133696611.
* (S)-3-Hydroxyisobutyrate <=> (S)-Methylmalonate semialdehyde. (S)-3-Hydroxyisobutyrate + NAD+ <=> (S)-Methylmalonate semialdehyde + NADH + H+ (R05066, EC 1.1.1.31). Catalysed by 3-hydroxyisobutyrate dehydrogenase: 133674783, 133674871; 3-hydroxyisobutyrate/3-hydroxypropionate dehydrogenase: 133686630.
* (S)-Methylmalonate semialdehyde => Methylmalonate. (S)-Methylmalonate semialdehyde + NAD+ + H2O <=> Methylmalonate + NADH + H+ (R03869, EC 1.2.1.3). Catalysed by aldehyde dehydrogenase (NAD+): 133672470, 133676133, 133678704, 133690493, 133692280, 133693154, 133693897, 133695100, 133704165, 133704928; aldehyde dehydrogenase family 7 member A1: 133677502, 133700426.
* Methylmalonate => (R)-Methylmalonyl-CoA. Methylmalonate + CoA + ATP <=> (R)-Methylmalonyl-CoA + AMP + Diphosphate (R03383, EC 6.2.1.-). Catalysed by malonyl-CoA/methylmalonyl-CoA synthetase: 133671316.
* 3-Methylcrotonyl-CoA <=> 3-Hydroxyisovaleryl-CoA. 3-Hydroxyisovaleryl-CoA <=> 3-Methylcrotonyl-CoA + H2O (R04137, EC 4.2.1.17). Catalysed by enoyl-CoA hydratase: 133696276, 133704659.
* L-Valine <=> 3-Methyl-2-oxobutanoic acid. L-Valine + 2-Oxoglutarate <=> 3-Methyl-2-oxobutanoic acid + L-Glutamate (R01214, EC 2.6.1.42). Catalysed by branched-chain amino acid aminotransferase: 133673358, 133679408, 133691388.
* (R)-3-Amino-2-methylpropanoate <=> 2-Methyl-3-oxopropanoate. (R)-3-Amino-2-methylpropanoate + Pyruvate <=> 2-Methyl-3-oxopropanoate + L-Alanine (R02050, EC 2.6.1.40). Catalysed by alanine-glyoxylate transaminase / (R)-3-amino-2-methylpropionate-pyruvate transaminase: 133672539, 133677458, 133688980.
* 2-Methyl-3-oxopropanoate => Propanoyl-CoA. 2-Methyl-3-oxopropanoate + CoA + NAD+ <=> Propanoyl-CoA + CO2 + NADH + H+ (R00922, EC 1.2.1.27). Catalysed by malonate-semialdehyde dehydrogenase (acetylating) / methylmalonate-semialdehyde dehydrogenase: 133680070, 133680591, 133687028, 133694584.
* L-Isoleucine <=> (S)-3-Methyl-2-oxopentanoic acid. L-Isoleucine + 2-Oxoglutarate <=> (S)-3-Methyl-2-oxopentanoic acid + L-Glutamate (R02199, EC 2.6.1.42). Catalysed by branched-chain amino acid aminotransferase: 133673358, 133679408, 133691388.

The pathway described above: Valine, leucine and isoleucine degradation - Populus nigra (Lombardy poplar)
KEGG pathway pnz00280
Class: Metabolism > Amino acid metabolism

[Modules complete in this genome]
* Leucine degradation, leucine => acetoacetate + acetyl-CoA (M00036)
